D-alanine biosynthesis in Egibacter rhizosphaerae

Class: Amino-acid biosynthesis. Proteins placed by automatic annotation (unreviewed entries).

Sub-pathway: D-alanine from L-alanine
Step 1 of 1: alanine racemase (EC 5.1.1.1). Genes: ER308_14090 (A0A411YLG4)
  L-alanine = D-alanine [RHEA:20249]
